Transport, Outer Membrane Porin in Aureimonas altamirensis DSM 21988
Subsystem of EMBL GEMs Aureimonas altamirensis DSM 21988, a genome-scale metabolic model of Aureimonas altamirensis DSM 21988. It holds 88 reactions and 4 genes.
The model file names no subsystems; reactions are grouped by the subsystem or pathway that their identifiers have in BiGG, VMH, KEGG or MetaCyc, so a group may be only a fragment of its pathway.

1. 23cAMP transport via diffusion (extracellular to periplasm) (23CAMPtex)
   2',3'-Cyclic AMP [extracellular space] ⇌ 2',3'-Cyclic AMP [periplasm]

2. 23cCMP transport via diffusion (extracellular to periplasm) (23CCMPtex)
   2',3'-Cyclic CMP [extracellular space] ⇌ 2',3'-Cyclic CMP [periplasm]

3. 23cGMP transport via diffusion (extracellular to periplasm) (23CGMPtex)
   2',3'-Cyclic GMP [extracellular space] ⇌ 2',3'-Cyclic GMP [periplasm]

4. 23cUMP transport via diffusion (extracellular to periplasm) (23CUMPtex)
   2',3'-Cyclic UMP [extracellular space] ⇌ 2',3'-Cyclic UMP [periplasm]

5. 3 hydroxyphenylacetic acid transport via diffusion extracellular to periplasm (3hoxpactex)
   3 Hydroxyphenylacetic acid [extracellular space] ⇌ 3 Hydroxyphenylacetic acid [periplasm]
   Genes: WP_060605415.1

6. Acetate transport via diffusion (extracellular to periplasm) (ACtex)
   Acetate [extracellular space] ⇌ Acetate [periplasm]
   Genes: WP_060610463.1

7. Adenine transport via diffusion (extracellular to periplasm) (ADEtex)
   Adenine [extracellular space] ⇌ Adenine [periplasm]

8. L-alanine transport via diffusion (extracellular to periplasm) (ALAtex)
   L-Alanine [extracellular space] ⇌ L-Alanine [periplasm]

9. Arsenite transport via diffusion (extracellular to periplasm) (ASO3tex)
   Arsenite [extracellular space] ⇌ Arsenite [periplasm]

10. L-aspartate transport via diffusion (extracellular to periplasm) (ASPtex)
   L-Aspartate [extracellular space] ⇌ L-Aspartate [periplasm]

11. Butanesulfonate transport via diffusion (extracellular to periplasm) (BUTSO3tex)
   Butanesulfonate [extracellular space] ⇌ Butanesulfonate [periplasm]
   Genes: WP_060610463.1

12. Butyrate transport via diffusion (extracellular to periplasm) (BUTtex)
   Butyrate (n-C4:0) [extracellular space] ⇌ Butyrate (n-C4:0) [periplasm]
   Genes: WP_060610463.1

13. Calcium (Ca+2) transport via diffusion (extracellular to periplasm) (CA2tex), EC 3.6.3.8
   Calcium [extracellular space] ⇌ Calcium [periplasm]
   Genes: WP_060610463.1

14. Cadmium (Cd+2) transport via diffusion (extracellular to periplasm) (CD2tex)
   Cadmium [extracellular space] ⇌ Cadmium [periplasm]
   Genes: WP_060610463.1

15. Choline transport via diffusion (extracellular to periplasm) (CHLtex)
   Choline [extracellular space] ⇌ Choline [periplasm]

16. Citrate transport via diffusion (extracellular to periplasm) (CITtex)
   Citrate [extracellular space] ⇌ Citrate [periplasm]

17. Chloride (Cl-1) transport via diffusion (extracellular to periplasm) (CLtex)
   Chloride [extracellular space] ⇌ Chloride [periplasm]
   Genes: WP_060610463.1

18. CO2 transport via diffusion (extracellular to periplasm) (CO2tex)
   CO2 [extracellular space] ⇌ CO2 [periplasm]
   Genes: WP_060610463.1

19. Cobalt (Co+2) transport via diffusion (extracellular to periplasm) (COBALT2tex)
   Co2+ [extracellular space] ⇌ Co2+ [periplasm]
   Genes: WP_060610463.1

20. Copper (Cu+2) transport via diffusion (extracellular to periplasm) (CU2tex)
   Cu2+ [extracellular space] ⇌ Cu2+ [periplasm]
   Genes: WP_060610463.1

21. Cytidine transport via diffusion (extracellular to periplasm) (CYTDtex)
   Cytidine [extracellular space] ⇌ Cytidine [periplasm]

22. D-arabinose transport via diffusion (extracellular to periplasm) (DARBtex)
   D Arabinose [extracellular space] ⇌ D Arabinose [periplasm]
   Genes: WP_060605415.1

23. Decanoate transport via diffusion (extracellular to periplasm) (DCAtex)
   Decanoate (n-C10:0) [extracellular space] ⇌ Decanoate (n-C10:0) [periplasm]

24. D-lactate transport via diffusion (extracellular to periplasm) (D_LACtex)
   D-Lactate [extracellular space] ⇌ D-Lactate [periplasm]

25. Ethanesulfonate transport via diffusion (extracellular to periplasm) (ETHSO3tex)
   Ethanesulfonate [extracellular space] ⇌ Ethanesulfonate [periplasm]
   Genes: WP_060610463.1

26. Ethanol transport via diffusion (extracellular to periplasm) (ETOHtex)
   Ethanol [extracellular space] ⇌ Ethanol [periplasm]
   Genes: WP_060610463.1

27. Iron (II) transport via diffusion (extracellular to periplasm) (FE2tex)
   Fe2+ [extracellular space] ⇌ Fe2+ [periplasm]
   Genes: WP_060610463.1

28. Iron (III) transport via diffusion (extracellular to periplasm) (FE3tex)
   Fe3+ [extracellular space] ⇌ Fe3+ [periplasm]
   Genes: WP_060610463.1

29. Formate transport via diffusion (extracellular to periplasm) (FORtex)
   Formate [extracellular space] ⇌ Formate [periplasm]
   Genes: WP_060610463.1

30. Fumarate transport via diffusion (extracellular to periplasm) (FUMtex)
   Fumarate [extracellular space] ⇌ Fumarate [periplasm]

31. Glycero-3-phosphocholine transport via diffusion (extracellular to periplasm) (G3PCtex)
   Sn-Glycero-3-phosphocholine [extracellular space] ⇌ Sn-Glycero-3-phosphocholine [periplasm]

32. Beta D-galactose transport via diffusion (extracellular to periplasm) (GALBDtex)
   Beta D-Galactose [extracellular space] ⇌ Beta D-Galactose [periplasm]

33. Glucose transport via diffusion (extracellular to periplasm) (GLCtex)
   D-Glucose [extracellular space] ⇌ D-Glucose [periplasm]

34. D-glucuronat transport via diffusion (extracellular to periplasm) (GLCURtex)
   D-Glucuronate [extracellular space] ⇌ D-Glucuronate [periplasm]
   Genes: WP_060610463.1

35. Glycine betaine transport via diffusion (extracellular to periplasm) (GLYBtex)
   Glycine betaine [extracellular space] ⇌ Glycine betaine [periplasm]

36. Glycerol-2-phosphate transport via diffusion (extracellular to periplasm) (GLYC2Ptex)
   Glycerol 2-phosphate [extracellular space] ⇌ Glycerol 2-phosphate [periplasm]

37. Glycerol transport via diffusion (extracellular to periplasm) (GLYCtex)
   Glycerol [extracellular space] ⇌ Glycerol [periplasm]
   Genes: WP_060610463.1

38. Glycine transport via diffusion (extracellular to periplasm) (GLYtex)
   Glycine [extracellular space] ⇌ Glycine [periplasm]

39. Guanosine transport via diffusion (extracellular to periplasm) (GSNtex)
   Guanosine [extracellular space] ⇌ Guanosine [periplasm]

40. H2O transport via diffusion (extracellular to periplasm) (H2Otex)
   H2O [extracellular space] ⇌ H2O [periplasm]
   Genes: WP_060603101.1 or WP_060610463.1 (can also be spontaneous)

41. Hydrogen transport via diffusion (extracellular to periplasm) (H2tex)
   H2 [extracellular space] ⇌ H2 [periplasm]
   Genes: WP_060610463.1

42. Mercury (Hg+2) transport via diffusion (extracellular to periplasm) (HG2tex)
   Hg2+ [extracellular space] ⇌ Hg2+ [periplasm]

43. L-histidine transport via diffusion (extracellular to periplasm) (HIStex)
   L-Histidine [extracellular space] ⇌ L-Histidine [periplasm]

44. Proton transport via diffusion (extracellular to periplasm) (Htex)
   H+ [extracellular space] ⇌ H+ [periplasm]
   Genes: WP_060610463.1

45. Hypoxanthine transport via diffusion (extracellular to periplasm) (HYXNtex)
   Hypoxanthine [extracellular space] ⇌ Hypoxanthine [periplasm]
   Genes: WP_060610463.1

46. Citrate transport via diffusion extracellular to periplasm (ICITtex)
   Isocitrate [extracellular space] ⇌ Isocitrate [periplasm]

47. L-isoleucine transport via diffusion (extracellular to periplasm) (ILEtex)
   L-Isoleucine [extracellular space] ⇌ L-Isoleucine [periplasm]
   Genes: WP_060610463.1

48. Isethionate transport via diffusion (extracellular to periplasm) (ISETACtex)
   Isethionic acid [extracellular space] ⇌ Isethionic acid [periplasm]
   Genes: WP_060610463.1

49. Potassium transport via diffusion (extracellular to periplasm) (Ktex)
   Potassium [extracellular space] ⇌ Potassium [periplasm]
   Genes: WP_060610463.1

50. Lactose transport via diffusion (extracellular to periplasm) (LCTStex)
   Lactose [extracellular space] ⇌ Lactose [periplasm]

51. L-leucine transport via diffusion (extracellular to periplasm) (LEUtex)
   L-Leucine [extracellular space] ⇌ L-Leucine [periplasm]
   Genes: WP_060610463.1

52. L-lactate transport via diffusion (extracellular to periplasm) (L_LACtex)
   L-Lactate [extracellular space] ⇌ L-Lactate [periplasm]

53. L-lysine transport via diffusion (extracellular to periplasm) (LYStex)
   L-Lysine [extracellular space] ⇌ L-Lysine [periplasm]
   Genes: WP_060610463.1

54. D-Malate transport via diffusion (extracellular to periplasm) (MALDtex)
   D-Malate [extracellular space] ⇌ D-Malate [periplasm]

55. Malate transport via diffusion (extracellular to periplasm) (MALtex)
   L-Malate [extracellular space] ⇌ L-Malate [periplasm]

56. Methanol transport via diffusion (extracellular to periplasm) (MEOHtex)
   Methanol [extracellular space] ⇌ Methanol [periplasm]
   Genes: WP_060610463.1

57. L-methionine transport via diffusion (extracellular to periplasm) (METtex)
   L-Methionine [extracellular space] ⇌ L-Methionine [periplasm]

58. Magnesium (Mg+2) transport via diffusion (extracellular to periplasm) (MG2tex)
   Magnesium [extracellular space] ⇌ Magnesium [periplasm]
   Genes: WP_060610463.1

59. Manganese (Mn+2) transport via diffusion (extracellular to periplasm) (MNtex)
   Mn2+ [extracellular space] ⇌ Mn2+ [periplasm]
   Genes: WP_060610463.1

60. Molybdate transport via diffusion (extracellular to periplasm) (MOBDtex)
   Molybdate [extracellular space] ⇌ Molybdate [periplasm]
   Genes: WP_060610463.1

61. Methanesulfonate transport via diffusion (extracellular to periplasm) (MSO3tex)
   Methanesulfonate [extracellular space] ⇌ Methanesulfonate [periplasm]
   Genes: WP_060610463.1

62. Sodium transport via diffusion (extracellular to periplasm) (NAtex)
   Sodium [extracellular space] ⇌ Sodium [periplasm]
   Genes: WP_060610463.1

63. Ammonia transport via diffusion (extracellular to periplasm) (NH4tex)
   Ammonium [extracellular space] ⇌ Ammonium [periplasm]
   Genes: WP_060610463.1 (can also be spontaneous)

64. Nickel transport via diffusion (extracellular to periplasm) (NI2tex)
   Nickel [extracellular space] ⇌ Nickel [periplasm]
   Genes: WP_060610463.1

65. Nitrite transport via diffusion (extracellular to periplasm) (NO2tex)
   Nitrite [extracellular space] ⇌ Nitrite [periplasm]
   Genes: WP_060610463.1

66. Nitrate transport via diffusion (extracellular to periplasm) (NO3tex)
   Nitrate [extracellular space] ⇌ Nitrate [periplasm]
   Genes: WP_060610463.1

67. Oxaloacetate transport via diffusion extracellular to periplasm (OAAtex), EC 5.3.2.2
   Oxaloacetate [extracellular space] ⇌ Oxaloacetate [periplasm]

68. Octanoate transport via diffusion (extracellular to periplasm) (OCTAtex)
   Octanoate (n-C8:0) [extracellular space] ⇌ Octanoate (n-C8:0) [periplasm]

69. Orotate transport via diffusion (extracellular to periplasm) (OROTtex)
   Orotate [extracellular space] ⇌ Orotate [periplasm]

70. Phosphate transport via diffusion (extracellular to periplasm) (PItex)
   Phosphate [extracellular space] ⇌ Phosphate [periplasm]
   Genes: WP_060610463.1

71. Propionate transport via diffusion (PPAtex)
   Propionate (n-C3:0) [extracellular space] ⇌ Propionate (n-C3:0) [periplasm]
   Genes: WP_060610463.1

72. L-Prolinylglycine transport via diffusion (extracellular to periplasm) (PROGLYtex)
   L-Prolinylglycine [extracellular space] ⇌ L-Prolinylglycine [periplasm]

73. Putrescine transport via diffusion (extracellular to periplasm) (PTRCtex)
   Putrescine [extracellular space] ⇌ Putrescine [periplasm]

74. Pyruvate transport via diffusion (extracellular to periplasm) (PYRtex)
   Pyruvate [extracellular space] ⇌ Pyruvate [periplasm]
   Genes: WP_060610463.1

75. Ribose transport via diffusion (extracellular to periplasm) (RIBtex)
   D-Ribose [extracellular space] ⇌ D-Ribose [periplasm]

76. Shikimate transport via diffusion (extracellular to periplasm) (SKMtex)
   Shikimate [extracellular space] ⇌ Shikimate [periplasm]

77. Sulfite transport via diffusion (extracellular to periplasm) (SO3tex)
   Sulfite [extracellular space] ⇌ Sulfite [periplasm]
   Genes: WP_060610463.1

78. Sulfate transport via diffusion (extracellular to periplasm) (SO4tex)
   Sulfate [extracellular space] ⇌ Sulfate [periplasm]
   Genes: WP_060610463.1

79. Succinate transport via diffusion (extracellular to periplasm) (SUCCtex)
   Succinate [extracellular space] ⇌ Succinate [periplasm]

80. Sulfoaceate transport via diffusion (extracellular to periplasm) (SULFACtex)
   Sulfoacetate [extracellular space] ⇌ Sulfoacetate [periplasm]
   Genes: WP_060610463.1

81. D-tartrate transport via diffusion (extracellular to periplasm) (TARTRDtex)
   D-tartrate [extracellular space] ⇌ D-tartrate [periplasm]

82. Taurine transport via diffusion (extracellular to periplasm) (TAURtex)
   Taurine [extracellular space] ⇌ Taurine [periplasm]
   Genes: WP_060610463.1

83. Thiosulfate transport via diffusion (extracellular to periplasm) (TSULtex)
   Thiosulfate [extracellular space] ⇌ Thiosulfate [periplasm]
   Genes: WP_060610463.1

84. Uracil transport via diffusion (extracellular to periplasm) (URAtex)
   Uracil [extracellular space] ⇌ Uracil [periplasm]

85. Urea transport via diffusion (extracellular to periplasm) (UREAtex)
   Urea [extracellular space] ⇌ Urea [periplasm]
   Genes: WP_060600080.1

86. L-valine transport via diffusion (extracellular to periplasm) (VALtex)
   L-Valine [extracellular space] ⇌ L-Valine [periplasm]
   Genes: WP_060610463.1

87. D-xylose transport via diffusion (extracellular to periplasm) (XYLtex)
   D-Xylose [extracellular space] ⇌ D-Xylose [periplasm]

88. Zinc (Zn+2) transport via diffusion (extracellular to periplasm) (Zn2tex)
   Zinc [extracellular space] ⇌ Zinc [periplasm]
   Genes: WP_060610463.1

Genes: WP_060605415.1, WP_060610463.1, WP_060603101.1, WP_060600080.1